UDP-alpha-D-glucuronate biosynthesis in Varunaivibrio sulfuroxidans

Class: Nucleotide-sugar biosynthesis. Proteins placed by automatic annotation (unreviewed entries).

Sub-pathway: UDP-alpha-D-glucuronate from UDP-alpha-D-glucose
Step 1 of 1: UDP-glucose 6-dehydrogenase (EC 1.1.1.22). Genes: EDD55_10862 (A0A4R3J8L6)
  UDP-alpha-D-glucose + 2 NAD(+) + H2O = UDP-alpha-D-glucuronate + 2 NADH + 3 H(+) [RHEA:23596]
